Organism: Mus musculus
Category: Metabolite Pathway / Metabolic
Propagated by homology from PW000164

Summary:
Retinol is part of the vitamin A family, and is known as vitamin A1, and in a dietary context it is a type of preformed vitamin A. As with other preformed vitamin A's, it can be obtained from animal sources, with the highest concentrations coming from animal liver, with other sources being fish and dairy products. Other forms of vitamin A include retinal, its aldehyde form, retinoic acid, its acid form, and reinyl ester, its ester form. Additionally, herbivores and omnivores can obtain provitamin A from things such as alpha-, beta- and gamma-carotene, which can be converted to retinol as needed by the body. Retinol can be used in the body to form retinyl ester via diacylglycerol O-acyltransferase 1 and acyl-CoA wax akcohol acyltransferase 1 which both use acetyl-CoA as a reactant and produce CoA in addition to the retinyl ester. IT can also be produced by lecithin retinol acyltransferase, which uses a phosphatidylcholine molecule, and produces glycerophosphocholine. All of these reactions take place in the endoplasmic reticulum. Retinyl ester can also be converted back to retinol by patatin-like phospholipase domain-containing protein 4 as the enzyme in a reaction that also converts a diacylglycerol to a triacylglycerol. Alternately, retinyl ester can interact with retinoid isomerohydrolase to form 11-cis-retinol. 11-cis-retinol can be converted to retinyl palmitate by either diacylglycerol O-acyltransferase 1 or acyl-CoA wax alcohol acyltransferase 1 in the endoplasmic reticulum, which both add the acetyl group onto 11-cis-retinol, forming CoA as a side product. Alternatively, retinyl palmitate can be formed by lecithin retinol acyltransferase, which takes a molecule of phosphatidylcholine, and produces glycerophosphocholine in addition to the retinyl palmitate. Rhodopsin, a photosensitive protein found in the retina, can be converted to bathorhodopsin, which has previously been known as prelumirhodopsin. This conversion is caused by the absorption of light into the retinal portion of the protein complex, which then isomerizes, forcing the protein to change shape to accomodate this. Bathorhodopsin almost immediately converts to lumirhodopsin, which then converts to metarhodopsin, and at this point, the retinal is in its all-trans configuration. All-trans retinal can also be formed from 11-cis-retinaldehyde, also known as 11-cis-retinal, via dehydrogenase/reductase SDR family member 4 or retinol dehydrogenase 12 in the cell, as well as retinol dehydrogenases 8 and 16, short-chain dehydrogenase/reductase 3 or dehydrogenase/reductase SRD family member 9 in the endoplasmic reticulum. Two molecules of retinal can also be formed from beta-carotene, after its interaction with betabeta-carotene 15,15'-monooxygenase, or from retinol via retinol dehydrogenase 11 in the endoplasmic reticulum. Additionally, 11-cis-retinaldehyde can reversibly form all-trans retinal via interaction with alcohol dehydrogenase 1A. 11-cis-retinaldehyde is also in the conformation found in rhodopsin, and can be used to create more rhodopsin complexes. 11-cis-retinaldehyde can also be converted to 11-cis-retinol by retinol dehydrogenase in the endoplasmic reticulum. Retinol can also isomerize and form 9-cis-retinol, which can then be reversibly oxidized to form 9-cis-retinal by interacting with either retinol dehydrogenase 11 or dehydrogenase/reductase SDR family member 4. 9-cis-retinal can then be further oxidized to 9-cis-retinoic acid by retinal dehydrogenase 1 or 2. 9-cis-retinoic acid can also be formed from the isomerization of all-trans retinoic acid, which in turn is formed by the oxidation of retinol by either of retinal dehydrogenase 1 or 2. All-trans retinoic acid can also be glucuronidated to form retinoyl b-glucuronide, in a reaction catalyzed by a multiprotein chaperone complex including UDP-glucuronosyltransferase 1-1 in the endoplasmic reticulum. Finally, in the endoplasmic reticulum, all-trans-retinoic acid can undergo epoxidation to form all-trans-5,6-epoxyretinoic acid by interaction with a complex of cytochrome P450 proteins, or hydroxylated to either 4-hydroxyretinoic acid or all-trans-18-hydroxyretinoic acid by cytochrome P450 26A1. In one last reqction, 4-hydroxyretinoic acid can be oxidized once again by cytochrome P450 26A1 to form 4-oxo-retinoic acid.

Metabolites:
11-cis-Retinaldehyde; 11-cis-Retinol; 4-Hydroxyretinoic acid; 4-Oxoretinol; 4-oxo-Retinoic acid; 9-cis-Retinal; 9-cis-Retinoic acid; 9-cis-Retinol; Acceptor; Acetyl-CoA; All-trans-13,14-dihydroretinol; B-Carotene; Bathorodopsin; Coenzyme A; DG(16:1(9Z)/22:0/0:0); Fatty Acid; Glycerophosphocholine; Lumirodopsin; Metarodopsin; NAD; NADH; NADP; NADPH; Oxygen; PC(24:1(15Z)/15:0); Reduced acceptor; Retinal; Retinoyl b-glucuronide; Retinyl ester; Retinyl palmitate; Rhodopsin; TG(16:1(9Z)/22:0/16:1(9Z)); Vitamin A; Water; all-trans-18-Hydroxyretinoic acid; all-trans-5,6-Epoxyretinoic acid; all-trans-Retinoic acid; iodopsin

Reactions:
1. Oxygen + B-Carotene => Retinal; EC 1.14.99.36; in Cytosol
2. all-trans-Retinoic acid + Reduced acceptor => Retinoyl b-glucuronide + Acceptor; catalyst: UDP-glucuronosyltransferase 1-1; EC 5.3.4.1; in Cytosol
3. NADP + 9-cis-Retinol => 9-cis-Retinal + NADPH; EC 1.1.1.300; in Cytosol
4. NAD + 9-cis-Retinal + Water => 9-cis-Retinoic acid + NADH; catalyst: Retinal dehydrogenase 1; EC 1.2.1.36; in Cytosol
5. NAD + 9-cis-Retinal + Water => 9-cis-Retinoic acid + NADH; EC 1.2.1.36; in Cytosol
6. NADP + 9-cis-Retinol <=> 9-cis-Retinal + NADPH; EC 1.1.1.300; in Cytosol
7. NADP + 9-cis-Retinol <=> 9-cis-Retinal + NADPH; EC 1.1.1.184; in Cytosol
8. Vitamin A => 4-Oxoretinol; EC 1.14.-.-; in Cytosol
9. Vitamin A + Reduced acceptor => All-trans-13,14-dihydroretinol + Acceptor; EC 1.3.99.23; in Cytosol
10. NAD + Vitamin A + Water => all-trans-Retinoic acid + NADH; catalyst: Retinal dehydrogenase 1; EC 1.2.1.36; in Cytosol
11. all-trans-Retinoic acid => 4-Hydroxyretinoic acid; EC 1.14.-.-; in Cytosol
12. 4-Hydroxyretinoic acid => 4-oxo-Retinoic acid; EC 1.14.-.-; in Cytosol
13. all-trans-Retinoic acid => all-trans-18-Hydroxyretinoic acid; EC 1.14.-.-; in Cytosol
14. all-trans-Retinoic acid => all-trans-5,6-Epoxyretinoic acid; catalyst: Cytochrome P450; EC 1.14.13.-; in Cytosol
15. all-trans-Retinoic acid => 9-cis-Retinoic acid; in Cytosol
16. NAD + Vitamin A + Water => all-trans-Retinoic acid + NADH; EC 1.2.1.36; in Cytosol
17. 11-cis-Retinaldehyde + NADP => 11-cis-Retinol + NADPH; EC 1.1.1.300; in Cytosol
18. 11-cis-Retinol + Acetyl-CoA => Coenzyme A + Retinyl palmitate; in Cytosol
19. PC(24:1(15Z)/15:0) + 11-cis-Retinol => Glycerophosphocholine + Retinyl palmitate; EC 2.3.1.135; in Cytosol
20. 11-cis-Retinol + Acetyl-CoA => Coenzyme A + Retinyl palmitate; EC 2.3.1.75; in Cytosol
21. 11-cis-Retinaldehyde + NADP => Retinal + NADPH; EC 1.1.1.300; in Cytosol
22. 11-cis-Retinaldehyde => Retinal; EC 1.1.-.-; in Cytosol
23. NAD + 11-cis-Retinaldehyde => Retinal + NADH; catalyst: Alcohol dehydrogenase 1A; EC 1.1.1.1; in Cytosol
24. 11-cis-Retinaldehyde => Retinal; EC 1.1.-.-; in Cytosol
25. 11-cis-Retinaldehyde + NADP => Retinal + NADPH; EC 1.1.1.300; in Cytosol
26. 11-cis-Retinaldehyde => Retinal; EC 1.1.1.-; in Cytosol
27. 11-cis-Retinaldehyde + NADP => Retinal + NADPH; EC 1.1.1.184; in Cytosol
28. DG(16:1(9Z)/22:0/0:0) + Retinyl ester => Vitamin A + TG(16:1(9Z)/22:0/16:1(9Z)); EC 3.1.1.3; in Cytosol
29. Vitamin A + PC(24:1(15Z)/15:0) => Glycerophosphocholine + Retinyl ester; EC 2.3.1.135; in Cytosol
30. Retinyl ester + Water => 11-cis-Retinol + Fatty Acid; EC 3.1.1.64; in Cytosol
31. Vitamin A + NADP => Retinal + NADPH; EC 1.1.1.300; in Cytosol
32. Vitamin A + Acetyl-CoA => Coenzyme A + Retinyl ester; in Cytosol
33. Vitamin A + Acetyl-CoA => Coenzyme A + Retinyl ester; EC 2.3.1.75; in Cytosol
34. Vitamin A => 9-cis-Retinol; in Cytosol
35. Lumirodopsin => Metarodopsin
36. Metarodopsin => Retinal
37. iodopsin => 11-cis-Retinaldehyde
38. 11-cis-Retinaldehyde => Rhodopsin
39. Rhodopsin => Bathorodopsin
40. Bathorodopsin => Lumirodopsin
41. Rhodopsin => iodopsin

References:
PMID 3157987, PMID 2893758, PMID 3428612, PMID 19686838

Pathway: Retinol Metabolism (SMP0063662, PW064643)